L-valine biosynthesis in Sphingobacterium paludis

Class: Amino-acid biosynthesis. Proteins placed by automatic annotation (unreviewed entries).

Sub-pathway: L-valine from pyruvate
Step 1 of 4: acetolactate synthase (EC 2.2.1.6). Genes: B0I21_10996 (A0A4R7CRZ6), B0I21_10994 (A0A4R7CTE6)
  2 pyruvate + H(+) = (2S)-2-acetolactate + CO2 [RHEA:25249]
Step 2 of 4: ketol-acid reductoisomerase (NADP(+)) (EC 1.1.1.86); ketol-acid reductoisomerase [NAD(P)(+)] (EC 1.1.1.383). Genes: ilvC (B0I21_10998, A0A4R7CU41)
  (2R)-2,3-dihydroxy-3-methylbutanoate + NADP(+) = (2S)-2-acetolactate + NADPH + H(+) [RHEA:22068]
  (2R,3R)-2,3-dihydroxy-3-methylpentanoate + NADP(+) = (S)-2-ethyl-2-hydroxy-3-oxobutanoate + NADPH + H(+) [RHEA:13493]
Step 3 of 4: dihydroxy-acid dehydratase (EC 4.2.1.9). Genes: ilvD (B0I21_10993, A0A4R7CXB5)
  (2R)-2,3-dihydroxy-3-methylbutanoate = 3-methyl-2-oxobutanoate + H2O [RHEA:24809]
  (2R,3R)-2,3-dihydroxy-3-methylpentanoate = (S)-3-methyl-2-oxopentanoate + H2O [RHEA:27694]
Step 4 of 4: branched-chain-amino-acid transaminase (EC 2.6.1.42). Genes: ilvE (B0I21_10992, A0A4R7CVP7)
  L-leucine + 2-oxoglutarate = 4-methyl-2-oxopentanoate + L-glutamate [RHEA:18321]
  L-isoleucine + 2-oxoglutarate = (S)-3-methyl-2-oxopentanoate + L-glutamate [RHEA:24801]
  L-valine + 2-oxoglutarate = 3-methyl-2-oxobutanoate + L-glutamate [RHEA:24813]
Step 4 of 4: branched-chain-amino-acid transaminase (EC 2.6.1.42). Genes: B0I21_108183 (A0A4R7CWR6)
  L-isoleucine + 2-oxoglutarate = (S)-3-methyl-2-oxopentanoate + L-glutamate [RHEA:24801]
  L-leucine + 2-oxoglutarate = 4-methyl-2-oxopentanoate + L-glutamate [RHEA:18321]
  L-valine + 2-oxoglutarate = 3-methyl-2-oxobutanoate + L-glutamate [RHEA:24813]
